Organism: Actinokineospora bangkokensis. Proteins placed by automatic annotation (unreviewed entries).

Member: glucose-1-phosphate adenylyltransferase (EC 2.7.7.27). Genes: glgC (BJP25_03815, A0A1Q9LDJ9)
  alpha-D-glucose 1-phosphate + ATP + H(+) = ADP-alpha-D-glucose + diphosphate [RHEA:12120]
Member: maltokinase (EC 2.7.1.175). Genes: BJP25_26285 (A0A1Q9LHI1)
  D-maltose + ATP = alpha-maltose 1-phosphate + ADP + H(+) [RHEA:31915]
Other members. Genes: glgB (BJP25_26290, A0A1Q9LHH9)

Pathway: glycogen biosynthesis (glycan biosynthesis) in Actinokineospora bangkokensis.
